# Lipoic acid metabolism - Rhizobium johnstonii
KEGG pathway rle00785
Organism: Rhizobium johnstonii (Prokaryotes > Bacteria > Alphaproteobacteria > Rhizobium)
Genes are placed on KEGG's reference pathway by orthology. The organism may not use every step.
Class: Metabolism > Metabolism of cofactors and vitamins

Pyruvate oxidation, pyruvate => acetyl-CoA (module M00307, complete in this genome)
1) Pyruvate + Thiamin diphosphate => 2-(alpha-Hydroxyethyl)thiamine diphosphate. Pyruvate + Thiamin diphosphate <=> 2-(alpha-Hydroxyethyl)thiamine diphosphate + CO2 (R00014, EC 1.2.4.1). Catalysed by pyruvate dehydrogenase E1 component subunit alpha: pdhA (RL2241); pyruvate dehydrogenase E1 component subunit beta: pdhB (RL2242).
2) 2-(alpha-Hydroxyethyl)thiamine diphosphate + Enzyme N6-(lipoyl)lysine <=> [Dihydrolipoyllysine-residue acetyltransferase] S-acetyldihydrolipoyllysine + Thiamin diphosphate (R03270, EC 1.2.4.1). Catalysed by pyruvate dehydrogenase E1 component subunit alpha: pdhA; pyruvate dehydrogenase E1 component subunit beta: pdhB.
3) [Dihydrolipoyllysine-residue acetyltransferase] S-acetyldihydrolipoyllysine => Acetyl-CoA + Enzyme N6-(dihydrolipoyl)lysine. Acetyl-CoA + Enzyme N6-(dihydrolipoyl)lysine <=> CoA + [Dihydrolipoyllysine-residue acetyltransferase] S-acetyldihydrolipoyllysine (R02569, EC 2.3.1.12). Catalysed by pyruvate dehydrogenase E2 component (dihydrolipoyllysine-residue acetyltransferase): pdhC (RL2243).
- Alternative to steps 1-3: Pyruvate => Acetyl-CoA. Pyruvate + CoA + NAD+ <=> Acetyl-CoA + CO2 + NADH + H+ (R00209, EC 1.2.1.104). Catalysed by pyruvate dehydrogenase E1 component subunit alpha: pdhA; pyruvate dehydrogenase E1 component subunit beta: pdhB; dihydrolipoyl dehydrogenase: RL2246, lpdA (RL4429), lpdV (pRL100306); pyruvate dehydrogenase E2 component (dihydrolipoyllysine-residue acetyltransferase): pdhC.
4) Enzyme N6-(dihydrolipoyl)lysine <=> Enzyme N6-(lipoyl)lysine. Enzyme N6-(dihydrolipoyl)lysine + NAD+ <=> Enzyme N6-(lipoyl)lysine + NADH + H+ (R07618, EC 1.8.1.4). Catalysed by dihydrolipoyl dehydrogenase: RL2246, lpdA, lpdV.

Lipoic acid biosynthesis, plants and bacteria, octanoyl-ACP => dihydrolipoyl-E2/H (module M00881, complete in this genome)
1) Octanoyl-[acp] => [Lipoyl-carrier protein E2]-N6-octanoyl-L-lysine. Octanoyl-[acp] + Lipoyl-carrier protein E2 <=> [Lipoyl-carrier protein E2]-N6-octanoyl-L-lysine + Acyl-carrier protein (R12427, EC 2.3.1.181). Catalysed by lipoyl(octanoyl) transferase: lipB (RL2555).
2) [Lipoyl-carrier protein E2]-N6-octanoyl-L-lysine => Enzyme N6-(dihydrolipoyl)lysine. [Lipoyl-carrier protein E2]-N6-octanoyl-L-lysine + [Fe-S] cluster scaffold protein carrying a [4Fe-4S]2+ cluster + 2 S-Adenosyl-L-methionine + 2 Reduced [2Fe-2S] ferredoxin + 8 H+ <=> Enzyme N6-(dihydrolipoyl)lysine + [Fe-S] cluster scaffold protein + 2 Hydrogen sulfide + 4 Fe2+ + 2 L-Methionine + 2 5'-Deoxyadenosine + 2 Oxidized [2Fe-2S] ferredoxin (R12423, EC 2.8.1.8). Catalysed by lipoyl synthase: RL2249.
3) From the substrate of step 1: Octanoyl-[acp] => [Glycine cleavage system H]-N6-octanoyl-L-lysine. Octanoyl-[acp] + Glycine cleavage system H <=> [Glycine cleavage system H]-N6-octanoyl-L-lysine + Acyl-carrier protein (R12428, EC 2.3.1.181). Catalysed by lipoyl(octanoyl) transferase: lipB.
4) [Glycine cleavage system H]-N6-octanoyl-L-lysine => Dihydrolipoylprotein. [Glycine cleavage system H]-N6-octanoyl-L-lysine + [Fe-S] cluster scaffold protein carrying a [4Fe-4S]2+ cluster + 2 S-Adenosyl-L-methionine + 2 Reduced [2Fe-2S] ferredoxin + 8 H+ <=> Dihydrolipoylprotein + [Fe-S] cluster scaffold protein + 2 Hydrogen sulfide + 4 Fe2+ + 2 L-Methionine + 2 5'-Deoxyadenosine + 2 Oxidized [2Fe-2S] ferredoxin (R12424, EC 2.8.1.8). Catalysed by lipoyl synthase: RL2249.

Glycine cleavage system (module M00621, complete in this genome)
1) Glycine + Lipoylprotein <=> [Protein]-S8-aminomethyldihydrolipoyllysine + CO2 (R03425, EC 1.4.4.2). Catalysed by glycine cleavage system P protein (glycine dehydrogenase): gcvP (RL2573).
2) [Protein]-S8-aminomethyldihydrolipoyllysine + Tetrahydrofolate <=> Dihydrolipoylprotein + 5,10-Methylenetetrahydrofolate + Ammonia (R04125, EC 2.1.2.10). Catalysed by glycine cleavage system T protein (aminomethyltransferase): gcvT (RL2572), pRL110541, pRL110552.
3) Dihydrolipoylprotein <=> Lipoylprotein. Dihydrolipoylprotein + NAD+ <=> Lipoylprotein + NADH + H+ (R03815, EC 1.8.1.4). Catalysed by dihydrolipoyl dehydrogenase: RL2246, lpdA, lpdV.
4) From the substrate of step 2: Glycine + Tetrahydrofolate => Ammonia + 5,10-Methylenetetrahydrofolate. Glycine + Tetrahydrofolate + NAD+ <=> 5,10-Methylenetetrahydrofolate + Ammonia + CO2 + NADH + H+ (R01221, EC 1.4.1.27). Catalysed by glycine cleavage system P protein (glycine dehydrogenase): gcvP; dihydrolipoyl dehydrogenase: RL2246, lpdA, lpdV; glycine cleavage system T protein (aminomethyltransferase): gcvT, pRL110541, pRL110552.

Further reactions
- Links Enzyme N6-(dihydrolipoyl)lysine + 2-Methylpropanoyl-CoA and [Dihydrolipoyllysine-residue (2-methylpropanoyl)transferase] S-(2-methylpropanoyl)dihydrolipoyllysine. 2-Methylpropanoyl-CoA + Enzyme N6-(dihydrolipoyl)lysine <=> CoA + [Dihydrolipoyllysine-residue (2-methylpropanoyl)transferase] S-(2-methylpropanoyl)dihydrolipoyllysine (R02662, EC 2.3.1.168). Catalysed by 2-oxoisovalerate dehydrogenase E2 component (dihydrolipoyl transacylase): pRL100305.
- Links Enzyme N6-(dihydrolipoyl)lysine + (S)-2-Methylbutanoyl-CoA and [Dihydrolipoyllysine-residue (2-methylpropanoyl)transferase] S-(2-methylbutanoyl)dihydrolipoyllysine. (S)-2-Methylbutanoyl-CoA + Enzyme N6-(dihydrolipoyl)lysine <=> CoA + [Dihydrolipoyllysine-residue (2-methylpropanoyl)transferase] S-(2-methylbutanoyl)dihydrolipoyllysine (R03174, EC 2.3.1.168). Catalysed by 2-oxoisovalerate dehydrogenase E2 component (dihydrolipoyl transacylase): pRL100305.
- Links Enzyme N6-(dihydrolipoyl)lysine + 3-Methylbutanoyl-CoA and [Dihydrolipoyllysine-residue (2-methylpropanoyl)transferase] S-(3-methylbutanoyl)dihydrolipoyllysine. 3-Methylbutanoyl-CoA + Enzyme N6-(dihydrolipoyl)lysine <=> CoA + [Dihydrolipoyllysine-residue (2-methylpropanoyl)transferase] S-(3-methylbutanoyl)dihydrolipoyllysine (R04097, EC 2.3.1.168). Catalysed by 2-oxoisovalerate dehydrogenase E2 component (dihydrolipoyl transacylase): pRL100305.
- 2-Oxoglutarate + Thiamin diphosphate => 3-Carboxy-1-hydroxypropyl-ThPP. 2-Oxoglutarate + Thiamin diphosphate <=> 3-Carboxy-1-hydroxypropyl-ThPP + CO2 (R00621, EC 1.2.4.2). Catalysed by 2-oxoglutarate dehydrogenase E1 component: sucA (RL4435).
- 3-Carboxy-1-hydroxypropyl-ThPP + Enzyme N6-(lipoyl)lysine <=> [Dihydrolipoyllysine-residue succinyltransferase] S-succinyldihydrolipoyllysine + Thiamin diphosphate (R03316, EC 1.2.4.2). Catalysed by 2-oxoglutarate dehydrogenase E1 component: sucA.
- Links Thiamin diphosphate + 3-Methyl-2-oxobutanoic acid and 2-Methyl-1-hydroxypropyl-ThPP. 3-Methyl-2-oxobutanoic acid + Thiamin diphosphate <=> 2-Methyl-1-hydroxypropyl-ThPP + CO2 (R07599, EC 1.2.4.4). Catalysed by 2-oxoisovalerate dehydrogenase E1 component subunit alpha: pRL100303; 2-oxoisovalerate dehydrogenase E1 component subunit beta: pRL100304; 2-oxoisovalerate dehydrogenase E1 component: pRL80083.
- Links 2-Methyl-1-hydroxypropyl-ThPP + Enzyme N6-(lipoyl)lysine and Thiamin diphosphate + [Dihydrolipoyllysine-residue (2-methylpropanoyl)transferase] S-(2-methylpropanoyl)dihydrolipoyllysine. 2-Methyl-1-hydroxypropyl-ThPP + Enzyme N6-(lipoyl)lysine <=> [Dihydrolipoyllysine-residue (2-methylpropanoyl)transferase] S-(2-methylpropanoyl)dihydrolipoyllysine + Thiamin diphosphate (R07600, EC 1.2.4.4). Catalysed by 2-oxoisovalerate dehydrogenase E1 component subunit alpha: pRL100303; 2-oxoisovalerate dehydrogenase E1 component subunit beta: pRL100304; 2-oxoisovalerate dehydrogenase E1 component: pRL80083.
- Links Thiamin diphosphate + 4-Methyl-2-oxopentanoate and 3-Methyl-1-hydroxybutyl-ThPP. 4-Methyl-2-oxopentanoate + Thiamin diphosphate <=> 3-Methyl-1-hydroxybutyl-ThPP + CO2 (R07601, EC 1.2.4.4). Catalysed by 2-oxoisovalerate dehydrogenase E1 component subunit alpha: pRL100303; 2-oxoisovalerate dehydrogenase E1 component subunit beta: pRL100304; 2-oxoisovalerate dehydrogenase E1 component: pRL80083.
- Links 3-Methyl-1-hydroxybutyl-ThPP + Enzyme N6-(lipoyl)lysine and Thiamin diphosphate + [Dihydrolipoyllysine-residue (2-methylpropanoyl)transferase] S-(3-methylbutanoyl)dihydrolipoyllysine. 3-Methyl-1-hydroxybutyl-ThPP + Enzyme N6-(lipoyl)lysine <=> [Dihydrolipoyllysine-residue (2-methylpropanoyl)transferase] S-(3-methylbutanoyl)dihydrolipoyllysine + Thiamin diphosphate (R07602, EC 1.2.4.4). Catalysed by 2-oxoisovalerate dehydrogenase E1 component subunit alpha: pRL100303; 2-oxoisovalerate dehydrogenase E1 component subunit beta: pRL100304; 2-oxoisovalerate dehydrogenase E1 component: pRL80083.
- Links Thiamin diphosphate + (S)-3-Methyl-2-oxopentanoic acid and 2-Methyl-1-hydroxybutyl-ThPP. (S)-3-Methyl-2-oxopentanoic acid + Thiamin diphosphate <=> 2-Methyl-1-hydroxybutyl-ThPP + CO2 (R07603, EC 1.2.4.4). Catalysed by 2-oxoisovalerate dehydrogenase E1 component subunit alpha: pRL100303; 2-oxoisovalerate dehydrogenase E1 component subunit beta: pRL100304; 2-oxoisovalerate dehydrogenase E1 component: pRL80083.
- Links 2-Methyl-1-hydroxybutyl-ThPP + Enzyme N6-(lipoyl)lysine and Thiamin diphosphate + [Dihydrolipoyllysine-residue (2-methylpropanoyl)transferase] S-(2-methylbutanoyl)dihydrolipoyllysine. 2-Methyl-1-hydroxybutyl-ThPP + Enzyme N6-(lipoyl)lysine <=> [Dihydrolipoyllysine-residue (2-methylpropanoyl)transferase] S-(2-methylbutanoyl)dihydrolipoyllysine + Thiamin diphosphate (R07604, EC 1.2.4.4). Catalysed by 2-oxoisovalerate dehydrogenase E1 component subunit alpha: pRL100303; 2-oxoisovalerate dehydrogenase E1 component subunit beta: pRL100304; 2-oxoisovalerate dehydrogenase E1 component: pRL80083.
- [Dihydrolipoyllysine-residue succinyltransferase] S-glutaryldihydrolipoyllysine => Enzyme N6-(dihydrolipoyl)lysine + Glutaryl-CoA. Glutaryl-CoA + Enzyme N6-(dihydrolipoyl)lysine <=> CoA + [Dihydrolipoyllysine-residue succinyltransferase] S-glutaryldihydrolipoyllysine (R02571, EC 2.3.1.61). Catalysed by 2-oxoglutarate dehydrogenase E2 component (dihydrolipoamide succinyltransferase): citM (RL4433).
- [Dihydrolipoyllysine-residue succinyltransferase] S-succinyldihydrolipoyllysine => Succinyl-CoA + Enzyme N6-(dihydrolipoyl)lysine. Succinyl-CoA + Enzyme N6-(dihydrolipoyl)lysine <=> CoA + [Dihydrolipoyllysine-residue succinyltransferase] S-succinyldihydrolipoyllysine (R02570, EC 2.3.1.61). Catalysed by 2-oxoglutarate dehydrogenase E2 component (dihydrolipoamide succinyltransferase): citM.

Modules complete in this genome
- Glycine cleavage system (M00621)
- Pyruvate oxidation, pyruvate => acetyl-CoA (M00307)
- Lipoic acid biosynthesis, plants and bacteria, octanoyl-ACP => dihydrolipoyl-E2/H (M00881)
